L-histidine degradation into L-glutamate in Symbiobacterium thermophilum IAM 14863

Class: Amino-acid degradation. Proteins placed by automatic annotation (unreviewed entries).

Other members. Genes: STH3192 (Q67JH6)
